# Aminobenzoate degradation - Nocardioides piscis
KEGG pathway npi00627
Organism: Nocardioides piscis (Prokaryotes > Bacteria > Actinomycetota > Nocardioides)
Genes are placed on KEGG's reference pathway by orthology. The organism may not use every step.
Class: Metabolism > Xenobiotics biodegradation and metabolism

Reactions
- Crotonoyl-CoA => (S)-3-Hydroxybutanoyl-CoA. (S)-3-Hydroxybutanoyl-CoA <=> Crotonoyl-CoA + H2O (R03026, EC 4.2.1.17). Catalysed by enoyl-CoA hydratase: G7071_11445, G7071_09575.
- Thiobenzamide => Thiobenzamide S-oxide. Thiobenzamide + Oxygen + NADPH + H+ <=> Thiobenzamide S-oxide + NADP+ + H2O (R07836, EC 1.14.13.-). Catalysed by monooxygenase: G7071_05745.
- Thiobenzamide S-oxide => Thiobenzamide S,S-dioxide. Thiobenzamide S-oxide + NADPH + H+ + Oxygen <=> Thiobenzamide S,S-dioxide + NADP+ + H2O (R07837, EC 1.14.13.-). Catalysed by monooxygenase: G7071_05745.
- Benzamide => Benzoate. Benzamide + H2O <=> Benzoate + Ammonia (R05590, EC 3.5.1.4). Catalysed by amidase: G7071_17890, G7071_02360, G7071_12730.
